A KEGG organism pathway
Organism: Staphylothermus marinus (Prokaryotes > Archaea > Thermoproteota > Staphylothermus)
The steps and any description are KEGG's general ones. This genome's genes are matched to them by orthology.

Reaction sequence 1 (genes listed for only part of it):
1. Sulfate <=> Adenylyl sulfate. ATP + Sulfate <=> Diphosphate + Adenylyl sulfate (R00529, EC 2.7.7.4). Catalysed by sulfate adenylyltransferase: Smar_0337.
2. Adenylyl sulfate => 3'-Phosphoadenylyl sulfate. ATP + Adenylyl sulfate <=> ADP + 3'-Phosphoadenylyl sulfate (R00509, EC 2.7.1.25). Catalysed by adenylylsulfate kinase: Smar_0339.
3. 3'-Phosphoadenylyl sulfate => Sulfite. Thioredoxin + 3'-Phosphoadenylyl sulfate <=> Thioredoxin disulfide + Sulfite + Adenosine 3',5'-bisphosphate (R02021, EC 1.8.4.8). Catalysed by phosphoadenosine phosphosulfate reductase: Smar_1007.
4. Sulfite <=> Hydrogen sulfide. Reaction R00858 or R00859. No gene is listed for this step.

Further reactions:
  O-Acetyl-L-serine + Hydrogen sulfide => L-Cysteine. O-Acetyl-L-serine + Hydrogen sulfide <=> L-Cysteine + Acetate (R00897, EC 2.5.1.47). Catalysed by cysteine synthase: Smar_0354.

Other genes on the map:
  Smar_0071: ABC-type nitrate/sulfonate/bicarbonate transport systems periplasmic components-like protein [K15553]
  Smar_0072: binding-protein-dependent transport systems inner membrane component [K15554]

Compounds on the reference map, across all species:
Acetate; Succinate; 3'-Phosphoadenylyl sulfate; Adenosine 3',5'-bisphosphate; Sulfate; L-Serine; Acetaldehyde; Sulfur; Sulfite; L-Cysteine; L-Homocysteine; Adenylyl sulfate; Taurine; L-Homoserine; Hydrogen sulfide; Thiosulfate; Methanethiol; Dimethyl sulfide; O-Acetyl-L-serine; O-Succinyl-L-homoserine; Trithionate; Tetrathionate; 2-(Methylthio)ethanesulfonate; S,S-Dimethyl-beta-propiothetin; 3-(Methylthio)propanoate; Dimethyl sulfone; Dimethyl sulfoxide; Methanesulfonic acid; Alkanesulfonate; S-Sulfanylglutathione; Polysulfide; 3-(Methylthio)propanoyl-CoA; 3-(Methylthio)acryloyl-CoA; Protein-trisulfide

This pathway is Sulfur metabolism - Staphylothermus marinus.
KEGG pathway smr00920
Class: Metabolism > Energy metabolism

Sulfur is an essential element for life and the metabolism of organic sulfur compounds plays an important role in the global sulfur cycle. Sulfur occurs in various oxidation states ranging from +6 in sulfate to -2 in sulfide (H2S). Sulfate reduction can occur in both an energy consuming assimilatory pathway and an energy producing dissimilatory pathway. The assimilatory pathway, which is found in a wide range of organisms, produces reduced sulfur compounds for the biosynthesis of S-containing amino acids and does not lead to direct excretion of sulfide. In the dissimilatory pathway, which is restricted to obligatory anaerobic bacterial and archaeal lineages, sulfate (or sulfur) is the terminal electron acceptor of the respiratory chain producing large quantities of inorganic sulfide. Both pathways start from the activation of sulfate by reaction with ATP to form adenylyl sulfate (APS). In the assimilatory pathway APS is converted to 3'-phosphoadenylyl sulfate (PAPS) and then reduced to sulfite, and sulfite is further reduced to sulfide by the assimilatory sulfite reductase. In the dissimilatory pathway APS is directly reduced to sulfite, and sulfite is further reduced to sulfide by the dissimilatory sulfite reductase. The capacity for oxidation of sulfur is quite widespread among bacteria and archaea, comprising phototrophs and chemolithoautotrophs. The SOX (sulfur-oxidation) system is a well-known sulfur oxidation pathway and is found in both photosynthetic and non-photosynthetic sulfur-oxidizing bacteria. Green sulfur bacteria and purple sulfur bacteria carry out anoxygenic photosynthesis with reduced sulfur compounds such as sulfide and elemental sulfur, as well as thiosulfate (in some species with the SOX system), as the electron donor for photoautotrophic growth. In some chemolithoautotrophic sulfur oxidizers (such as Thiobacillus denitrificans), it has been suggested that dissimilatory sulfur reduction enzymes operate in the reverse direction, forming a sulfur oxidation pathway from sulfite to APS and then to sulfate.

Related pathways:
  Glycine, serine and threonine metabolism; Cysteine and methionine metabolism; Methane metabolism; Other carbon fixation pathways
